Organism: Tepidiforma thermophila. Proteins placed by automatic annotation (unreviewed entries).

Other members. Genes: efp (A9A59_2325, A0A2A9HIU7)

Pathway: polypeptide chain elongation (protein biosynthesis) in Tepidiforma thermophila.
